Organism: Sorghum bicolor
Source: SorghumCyc 1.0.1 (computationally predicted pathway/genome database)

Reactions in order:
1. glutathione + RX => a glutathione-toxin conjugate + HX (EC 2.5.1.18)
   enzyme: glutathione S-transferase GST 26, putative, expressed, encoded by Sb03g024610.1 (SB03G024610.1), Sb03g025210.1 (SB03G025210.1), Sb03g025220.1 (SB03G025220.1), Sb03g031780.1 (SB03G031780.1), Sb03g031790.1 (SB03G031790.1), Sb03g031800.1 (SB03G031800.1), Sb03g045780.1 (SB03G045780.1), Sb03g045790.1 (SB03G045790.1), Sb03g045800.1 (SB03G045800.1), Sb03g045810.1 (SB03G045810.1), Sb03g045820.1 (SB03G045820.1), Sb03g045830.1 (SB03G045830.1), Sb03g045840.1 (SB03G045840.1), Sb03g045850.1 (SB03G045850.1), Sb03g045860.1 (SB03G045860.1), Sb02g003090.1 (SB02G003090.1), Sb02g022210.1 (SB02G022210.1), Sb02g027080.1 (SB02G027080.1), Sb02g038120.1 (SB02G038120.1), Sb02g038130.1 (SB02G038130.1), Sb01g005990.1 (SB01G005990.1), Sb01g006000.1 (SB01G006000.1), Sb01g006010.1 (SB01G006010.1), Sb01g013590.1 (SB01G013590.1), Sb01g022070.1 (SB01G022070.1), Sb01g022080.1 (SB01G022080.1), Sb10g008080.1 (SB10G008080.1), Sb10g022780.1 (SB10G022780.1), Sb10g029090.1 (SB10G029090.1), Sb01g027620.1 (SB01G027620.1), Sb09g020350.1 (SB09G020350.1), Sb01g030780.1 (SB01G030780.1), Sb01g030790.1 (SB01G030790.1), Sb01g030800.1 (SB01G030800.1), Sb01g030810.1 (SB01G030810.1), Sb01g030820.1 (SB01G030820.1), Sb01g030830.1 (SB01G030830.1), Sb01g030840.1 (SB01G030840.1), Sb01g030860.1 (SB01G030860.1), Sb07g001950.1 (SB07G001950.1), Sb01g030870.1 (SB01G030870.1), Sb01g030880.1 (SB01G030880.1), Sb01g030890.1 (SB01G030890.1), Sb01g030900.1 (SB01G030900.1), Sb01g030930.1 (SB01G030930.1), Sb01g030940.1 (SB01G030940.1), Sb01g030950.1 (SB01G030950.1), Sb01g030970.1 (SB01G030970.1), Sb01g030980.1 (SB01G030980.1), Sb01g030990.1 (SB01G030990.1), Sb01g031000.1 (SB01G031000.1), Sb01g031010.1 (SB01G031010.1), Sb01g031020.1 (SB01G031020.1), Sb01g031030.1 (SB01G031030.1), Sb01g031040.1 (SB01G031040.1), Sb01g031050.1 (SB01G031050.1), Sb05g001525.1 (SB05G001525.1), Sb05g026490.1 (SB05G026490.1)
   enzyme: IN2-1 protein, putative, expressed, encoded by Sb02g043250.1 (SB02G043250.1), Sb02g043250.2 (SB02G043250.2), Sb09g002800.1 (SB09G002800.1), Sb09g002800.2 (SB09G002800.2), Sb09g002800.3 (SB09G002800.3), Sb09g002800.4 (SB09G002800.4), Sb09g002800.5 (SB09G002800.5), Sb01g038900.1 (SB01G038900.1), Sb01g038910.1 (SB01G038910.1), Sb01g038910.2 (SB01G038910.2)
   enzyme: glutathione transferase, encoded by Sb09g003750.1 (SB09G003750.1), Sb09g003700.1 (SB09G003700.1), Sb09g003690.1 (SB09G003690.1), Sb08g007340.1 (SB08G007340.1), Sb08g007310.1 (SB08G007310.1), Sb08g007300.1 (SB08G007300.1), Sb08g006690.2 (SB08G006690.2), Sb08g006690.1 (SB08G006690.1), Sb08g006680.1 (SB08G006680.1), Sb06g028630.1 (SB06G028630.1), Sb05g027020.1 (SB05G027020.1), Sb05g023450.1 (SB05G023450.1), Sb05g007005.1 (SB05G007005.1), Sb04g036980.1 (SB04G036980.1), Sb04g022250.1 (SB04G022250.1), Sb03g044980.2 (SB03G044980.2), Sb03g044980.1 (SB03G044980.1), Sb03g035420.1 (SB03G035420.1), Sb03g015070.1 (SB03G015070.1), Sb01g048010.1 (SB01G048010.1), Sb01g048000.1 (SB01G048000.1), Sb01g047980.1 (SB01G047980.1), Sb01g047970.1 (SB01G047970.1), Sb01g030250.2 (SB01G030250.2), Sb01g030250.1 (SB01G030250.1), Sb01g030240.1 (SB01G030240.1), Sb01g010550.1 (SB01G010550.1), Sb01g010540.1 (SB01G010540.1), Sb01g001230.2 (SB01G001230.2), Sb01g001230.1 (SB01G001230.1), Sb01g000230.1 (SB01G000230.1)
   enzyme: glutathione S-transferase zeta class, putative, expressed, encoded by Sb04g023210.1 (SB04G023210.1)
2. a glutathione-toxin conjugate => L-glutamate + [Cys-Gly]-S-conjugate (EC 3.4.19.9)
   enzyme: gamma-glutamyl hydrolase, encoded by Sb09g025690.1 (SB09G025690.1), Sb09g025680.1 (SB09G025680.1), Sb09g025670.1 (SB09G025670.1)
3. [Cys-Gly]-S-conjugate + H2O => an L-cysteine-S-conjugate + glycine (EC 3.4.11.2)
   enzyme: aminopeptidase-like protein, putative, expressed, encoded by Sb02g022933.1 (SB02G022933.1), Sb07g019810.1 (SB07G019810.1), Sb07g019810.2 (SB07G019810.2), Sb04g007610.1 (SB04G007610.1)
   enzyme: leukotriene A-4 hydrolase, putative, expressed, encoded by Sb01g003380.1 (SB01G003380.1)
   enzyme: aminopeptidase N, putative, expressed, encoded by Sb07g023850.1 (SB07G023850.1)
4. an L-cysteine-S-conjugate + H2O => pyruvate + a thiol + ammonia (EC 4.4.1.1)
   no enzyme is linked to this step in the database
5. an L-cysteine-S-conjugate + acetyl-CoA => an N-acetyl-L-cysteine-S-conjugate + coenzyme A (EC 2.3.1.80)
   no enzyme is linked to this step in the database
   follows step 3

Genes (109): Sb03g024610.1, Sb03g025210.1, Sb03g025220.1, Sb03g031780.1, Sb03g031790.1, Sb03g031800.1, Sb03g045780.1, Sb03g045790.1, Sb03g045800.1, Sb03g045810.1, Sb03g045820.1, Sb03g045830.1, Sb03g045840.1, Sb03g045850.1, Sb03g045860.1, Sb02g003090.1, Sb02g022210.1, Sb02g027080.1, Sb02g038120.1, Sb02g038130.1, Sb02g043250.1, Sb02g043250.2, Sb01g005990.1, Sb01g006000.1, Sb01g006010.1, Sb09g003750.1, Sb09g003700.1, Sb09g003690.1, Sb08g007340.1, Sb08g007310.1, Sb08g007300.1, Sb08g006690.2, Sb08g006690.1, Sb08g006680.1, Sb06g028630.1, Sb05g027020.1, Sb05g023450.1, Sb05g007005.1, Sb04g036980.1, Sb04g022250.1, Sb01g013590.1, Sb03g044980.2, Sb03g044980.1, Sb03g035420.1, Sb03g015070.1, Sb01g048010.1, Sb01g048000.1, Sb01g047980.1, Sb01g047970.1, Sb01g030250.2, Sb01g030250.1, Sb01g030240.1, Sb01g010550.1, Sb01g010540.1, Sb01g001230.2, Sb01g001230.1, Sb01g000230.1, Sb01g022070.1, Sb01g022080.1, Sb10g008080.1, Sb10g022780.1, Sb10g029090.1, Sb09g002800.1, Sb09g002800.2, Sb09g002800.3, Sb09g002800.4, Sb09g002800.5, Sb01g027620.1, Sb09g020350.1, Sb01g030780.1, Sb01g030790.1, Sb01g030800.1, Sb01g030810.1, Sb01g030820.1, Sb01g030830.1, Sb01g030840.1, Sb01g030860.1, Sb07g001950.1, Sb01g030870.1, Sb01g030880.1, Sb01g030890.1, Sb01g030900.1, Sb01g030930.1, Sb01g030940.1, Sb01g030950.1, Sb01g030970.1, Sb01g030980.1, Sb01g030990.1, Sb01g031000.1, Sb01g031010.1, Sb01g031020.1, Sb01g031030.1, Sb01g031040.1, Sb01g031050.1, Sb05g001525.1, Sb05g026490.1, Sb04g023210.1, Sb01g038900.1, Sb01g038910.1, Sb01g038910.2, Sb09g025690.1, Sb09g025680.1, Sb09g025670.1, Sb02g022933.1, Sb01g003380.1, Sb07g019810.1, Sb07g019810.2, Sb07g023850.1, Sb04g007610.1

Pathway name: glutathione-mediated detoxification

Identifier: PWY-4061
Pathway class: Other
Expected taxonomic range: Bacteria; Eukaryota
Evidence: computational
